Organism: Chenopodium quinoa
Source: MapMan bin assignment (MapMan store resource 546)

Genes assigned to this bin (8):
aur62028738-ra, aur62024759-ra, aur62034154-ra, aur62037691-ra, aur62014284-ra, aur62008158-ra, aur62001548-ra, aur62020235-ra

MapMan bin: Chromatin organisation > post-translational histone modification > histone acetylation > HD1-type histone deacetylase family > class-I histone deacetylase activities > histone deacetylase (HDA8)
Identifier: 12.3.2.3.1.4
Parent bin: Chromatin organisation > post-translational histone modification > histone acetylation > HD1-type histone deacetylase family > class-I histone deacetylase activities
